Cellular respiration > oxidative phosphorylation > NADH dehydrogenase complex > non-core modules > beta subcomplex > component NDUFB2
Arabidopsis thaliana, MapMan bin assignment (PLAZA 5.0)

Identifier: 2.4.1.4.2.2
Parent bin: Cellular respiration > oxidative phosphorylation > NADH dehydrogenase complex > non-core modules > beta subcomplex

Genes assigned to this bin (1):
- AT1G76200 (NADH dehydrogenase ubiquinone 1 beta subcomplex subunit)
